Organism: Polynucleobacter aenigmaticus. Proteins placed by automatic annotation (unreviewed entries).

Sub-pathway: L-threonine from L-aspartate
Step 1 of 5: aspartate kinase (EC 2.7.2.4). Genes: CBI30_06495 (A0A254PZK2)
  L-aspartate + ATP = 4-phospho-L-aspartate + ADP [RHEA:23776]
Step 2 of 5: aspartate-semialdehyde dehydrogenase (EC 1.2.1.11). Genes: asd (CBI30_06255, A0A254PYS5)
  L-aspartate 4-semialdehyde + phosphate + NADP(+) = 4-phospho-L-aspartate + NADPH + H(+) [RHEA:24284]
Step 4 of 5: homoserine kinase (EC 2.7.1.39). Genes: thrB (CBI30_00150, A0A254Q1P1)
  L-homoserine + ATP = O-phospho-L-homoserine + ADP + H(+) [RHEA:13985]
Step 5 of 5: threonine synthase (EC 4.2.3.1). Genes: CBI30_04570 (A0A254PZG8)
  O-phospho-L-homoserine + H2O = L-threonine + phosphate [RHEA:10840]

Not placed at a step:
Other members. Genes: CBI30_04575 (A0A254PZF9)

Pathway: L-threonine biosynthesis (amino-acid biosynthesis) in Polynucleobacter aenigmaticus.
